Fatty acid biosynthesis - Apodemus sylvaticus (European woodmouse)
KEGG pathway asyl00061
Organism: Apodemus sylvaticus (European woodmouse) (Eukaryotes > Animals > Mammals > Rodents)
The steps and any description are KEGG's general ones. This genome's genes are matched to them by orthology.
Class: Metabolism > Lipid metabolism

## Fatty acid biosynthesis, elongation (module M00083, complete in this genome)
1. Acetyl-[acyl-carrier protein] + Malonyl-[acyl-carrier protein] => Acetoacetyl-[acp]. Acetyl-[acyl-carrier protein] + Malonyl-[acyl-carrier protein] <=> Acetoacetyl-[acp] + CO2 + Acyl-carrier protein (R04355, EC 2.3.1.179, 2.3.1.85). Catalysed by fatty acid synthase, animal type: Fasn (127693494); 3-oxoacyl-[acyl-carrier-protein] synthase II: Oxsm (127690874).
2. Acetoacetyl-[acp] <=> (3R)-3-Hydroxybutanoyl-[acyl-carrier protein]. (3R)-3-Hydroxybutanoyl-[acyl-carrier protein] + NADP+ <=> Acetoacetyl-[acp] + NADPH + H+ (R04533, EC 2.3.1.85, 1.1.1.-). Catalysed by fatty acid synthase, animal type: Fasn; carbonyl reductase 4 / 3-oxoacyl-[acyl-carrier protein] reductase beta subunit: Cbr4 (127669027).
3. (3R)-3-Hydroxybutanoyl-[acyl-carrier protein] <=> But-2-enoyl-[acyl-carrier protein]. (3R)-3-Hydroxybutanoyl-[acyl-carrier protein] <=> But-2-enoyl-[acyl-carrier protein] + H2O (R04428, EC 2.3.1.85, 4.2.1.-). Catalysed by fatty acid synthase, animal type: Fasn; 3-hydroxyacyl-thioester dehydratase, animal type: Htd2 (127690659).
4. But-2-enoyl-[acyl-carrier protein] <=> Butyryl-[acp]. Butyryl-[acp] + NADP+ <=> But-2-enoyl-[acyl-carrier protein] + NADPH + H+ (R04430, EC 2.3.1.85, 1.3.1.-). Catalysed by fatty acid synthase, animal type: Fasn; mitochondrial enoyl-[acyl-carrier protein] reductase / trans-2-enoyl-CoA reductase: Mecr (127681374).
5. Butyryl-[acp] + Malonyl-[acyl-carrier protein] => 3-Oxohexanoyl-[acp]. Butyryl-[acp] + Malonyl-[acyl-carrier protein] <=> 3-Oxohexanoyl-[acp] + CO2 + Acyl-carrier protein (R04952, EC 2.3.1.179, 2.3.1.85). Catalysed by fatty acid synthase, animal type: Fasn; 3-oxoacyl-[acyl-carrier-protein] synthase II: Oxsm.
6. 3-Oxohexanoyl-[acp] <=> (3R)-3-Hydroxyhexanoyl-[acyl-carrier protein]. (3R)-3-Hydroxyhexanoyl-[acyl-carrier protein] + NADP+ <=> 3-Oxohexanoyl-[acp] + NADPH + H+ (R04953, EC 2.3.1.85, 1.1.1.-). Catalysed by fatty acid synthase, animal type: Fasn; carbonyl reductase 4 / 3-oxoacyl-[acyl-carrier protein] reductase beta subunit: Cbr4.
7. (3R)-3-Hydroxyhexanoyl-[acyl-carrier protein] <=> trans-Hex-2-enoyl-[acp]. (3R)-3-Hydroxyhexanoyl-[acyl-carrier protein] <=> trans-Hex-2-enoyl-[acp] + H2O (R04954, EC 2.3.1.85, 4.2.1.-). Catalysed by fatty acid synthase, animal type: Fasn; 3-hydroxyacyl-thioester dehydratase, animal type: Htd2.
8. trans-Hex-2-enoyl-[acp] <=> Hexanoyl-[acp]. Hexanoyl-[acp] + NADP+ <=> trans-Hex-2-enoyl-[acp] + NADPH + H+ (R04956, EC 2.3.1.85, 1.3.1.-). Catalysed by fatty acid synthase, animal type: Fasn; mitochondrial enoyl-[acyl-carrier protein] reductase / trans-2-enoyl-CoA reductase: Mecr.
9. Hexanoyl-[acp] + Malonyl-[acyl-carrier protein] => 3-Oxooctanoyl-[acp]. Hexanoyl-[acp] + Malonyl-[acyl-carrier protein] <=> 3-Oxooctanoyl-[acp] + CO2 + Acyl-carrier protein (R04957, EC 2.3.1.179, 2.3.1.85). Catalysed by fatty acid synthase, animal type: Fasn; 3-oxoacyl-[acyl-carrier-protein] synthase II: Oxsm.
10. 3-Oxooctanoyl-[acp] <=> (3R)-3-Hydroxyoctanoyl-[acyl-carrier protein]. (3R)-3-Hydroxyoctanoyl-[acyl-carrier protein] + NADP+ <=> 3-Oxooctanoyl-[acp] + NADPH + H+ (R04536, EC 2.3.1.85, 1.1.1.-). Catalysed by fatty acid synthase, animal type: Fasn; carbonyl reductase 4 / 3-oxoacyl-[acyl-carrier protein] reductase beta subunit: Cbr4.
11. (3R)-3-Hydroxyoctanoyl-[acyl-carrier protein] <=> trans-Oct-2-enoyl-[acp]. (3R)-3-Hydroxyoctanoyl-[acyl-carrier protein] <=> trans-Oct-2-enoyl-[acp] + H2O (R04537, EC 2.3.1.85, 4.2.1.-). Catalysed by fatty acid synthase, animal type: Fasn; 3-hydroxyacyl-thioester dehydratase, animal type: Htd2.
12. trans-Oct-2-enoyl-[acp] <=> Octanoyl-[acp]. Octanoyl-[acp] + NADP+ <=> trans-Oct-2-enoyl-[acp] + NADPH + H+ (R04959, EC 2.3.1.85, 1.3.1.-). Catalysed by fatty acid synthase, animal type: Fasn; mitochondrial enoyl-[acyl-carrier protein] reductase / trans-2-enoyl-CoA reductase: Mecr.
13. Octanoyl-[acp] + Malonyl-[acyl-carrier protein] => 3-Oxodecanoyl-[acp]. Octanoyl-[acp] + Malonyl-[acyl-carrier protein] <=> 3-Oxodecanoyl-[acp] + CO2 + Acyl-carrier protein (R04960, EC 2.3.1.179, 2.3.1.85). Catalysed by fatty acid synthase, animal type: Fasn; 3-oxoacyl-[acyl-carrier-protein] synthase II: Oxsm.
14. 3-Oxodecanoyl-[acp] <=> (3R)-3-Hydroxydecanoyl-[acyl-carrier protein]. (3R)-3-Hydroxydecanoyl-[acyl-carrier protein] + NADP+ <=> 3-Oxodecanoyl-[acp] + NADPH (R04534, EC 2.3.1.85, 1.1.1.-). Catalysed by fatty acid synthase, animal type: Fasn; carbonyl reductase 4 / 3-oxoacyl-[acyl-carrier protein] reductase beta subunit: Cbr4.
15. (3R)-3-Hydroxydecanoyl-[acyl-carrier protein] <=> trans-Dec-2-enoyl-[acp]. (3R)-3-Hydroxydecanoyl-[acyl-carrier protein] <=> trans-Dec-2-enoyl-[acp] + H2O (R04535, EC 2.3.1.85, 4.2.1.-). Catalysed by fatty acid synthase, animal type: Fasn; 3-hydroxyacyl-thioester dehydratase, animal type: Htd2.
16. trans-Dec-2-enoyl-[acp] <=> Decanoyl-[acp]. Decanoyl-[acp] + NADP+ <=> trans-Dec-2-enoyl-[acp] + NADPH + H+ (R04962, EC 2.3.1.85, 1.3.1.-). Catalysed by fatty acid synthase, animal type: Fasn; mitochondrial enoyl-[acyl-carrier protein] reductase / trans-2-enoyl-CoA reductase: Mecr.
17. Decanoyl-[acp] + Malonyl-[acyl-carrier protein] => 3-Oxododecanoyl-[acp]. Decanoyl-[acp] + Malonyl-[acyl-carrier protein] <=> 3-Oxododecanoyl-[acp] + CO2 + Acyl-carrier protein (R04963, EC 2.3.1.179, 2.3.1.85). Catalysed by fatty acid synthase, animal type: Fasn; 3-oxoacyl-[acyl-carrier-protein] synthase II: Oxsm.
18. 3-Oxododecanoyl-[acp] <=> (3R)-3-Hydroxydodecanoyl-[acyl-carrier protein]. (3R)-3-Hydroxydodecanoyl-[acyl-carrier protein] + NADP+ <=> 3-Oxododecanoyl-[acp] + NADPH + H+ (R04964, EC 2.3.1.85, 1.1.1.-). Catalysed by fatty acid synthase, animal type: Fasn; carbonyl reductase 4 / 3-oxoacyl-[acyl-carrier protein] reductase beta subunit: Cbr4.
19. (3R)-3-Hydroxydodecanoyl-[acyl-carrier protein] <=> trans-Dodec-2-enoyl-[acp]. (3R)-3-Hydroxydodecanoyl-[acyl-carrier protein] <=> trans-Dodec-2-enoyl-[acp] + H2O (R04965, EC 2.3.1.85, 4.2.1.-). Catalysed by fatty acid synthase, animal type: Fasn; 3-hydroxyacyl-thioester dehydratase, animal type: Htd2.
20. trans-Dodec-2-enoyl-[acp] <=> Dodecanoyl-[acyl-carrier protein]. Dodecanoyl-[acyl-carrier protein] + NADP+ <=> trans-Dodec-2-enoyl-[acp] + NADPH + H+ (R04725, EC 2.3.1.85, 1.3.1.-). Catalysed by fatty acid synthase, animal type: Fasn; mitochondrial enoyl-[acyl-carrier protein] reductase / trans-2-enoyl-CoA reductase: Mecr.
21. Dodecanoyl-[acyl-carrier protein] + Malonyl-[acyl-carrier protein] => 3-Oxotetradecanoyl-[acp]. Dodecanoyl-[acyl-carrier protein] + Malonyl-[acyl-carrier protein] <=> 3-Oxotetradecanoyl-[acp] + CO2 + Acyl-carrier protein (R04726, EC 2.3.1.179, 2.3.1.85). Catalysed by fatty acid synthase, animal type: Fasn; 3-oxoacyl-[acyl-carrier-protein] synthase II: Oxsm.
22. 3-Oxotetradecanoyl-[acp] <=> (3R)-3-Hydroxytetradecanoyl-[acyl-carrier protein]. (3R)-3-Hydroxytetradecanoyl-[acyl-carrier protein] + NADP+ <=> 3-Oxotetradecanoyl-[acp] + NADPH + H+ (R04566, EC 2.3.1.85, 1.1.1.-). Catalysed by fatty acid synthase, animal type: Fasn; carbonyl reductase 4 / 3-oxoacyl-[acyl-carrier protein] reductase beta subunit: Cbr4.
23. (3R)-3-Hydroxytetradecanoyl-[acyl-carrier protein] <=> trans-Tetradec-2-enoyl-[acp]. (3R)-3-Hydroxytetradecanoyl-[acyl-carrier protein] <=> trans-Tetradec-2-enoyl-[acp] + H2O (R04568, EC 2.3.1.85, 4.2.1.-). Catalysed by fatty acid synthase, animal type: Fasn; 3-hydroxyacyl-thioester dehydratase, animal type: Htd2.
24. trans-Tetradec-2-enoyl-[acp] <=> Tetradecanoyl-[acp]. Tetradecanoyl-[acp] + NADP+ <=> trans-Tetradec-2-enoyl-[acp] + NADPH + H+ (R04967, EC 2.3.1.85, 1.3.1.-). Catalysed by fatty acid synthase, animal type: Fasn; mitochondrial enoyl-[acyl-carrier protein] reductase / trans-2-enoyl-CoA reductase: Mecr.
25. Tetradecanoyl-[acp] + Malonyl-[acyl-carrier protein] => 3-Oxohexadecanoyl-[acp]. Tetradecanoyl-[acp] + Malonyl-[acyl-carrier protein] <=> 3-Oxohexadecanoyl-[acp] + CO2 + Acyl-carrier protein (R04968, EC 2.3.1.179, 2.3.1.85). Catalysed by fatty acid synthase, animal type: Fasn; 3-oxoacyl-[acyl-carrier-protein] synthase II: Oxsm.
26. 3-Oxohexadecanoyl-[acp] <=> (3R)-3-Hydroxypalmitoyl-[acyl-carrier protein]. (3R)-3-Hydroxypalmitoyl-[acyl-carrier protein] + NADP+ <=> 3-Oxohexadecanoyl-[acp] + NADPH + H+ (R04543, EC 2.3.1.85, 1.1.1.-). Catalysed by fatty acid synthase, animal type: Fasn; carbonyl reductase 4 / 3-oxoacyl-[acyl-carrier protein] reductase beta subunit: Cbr4.
27. (3R)-3-Hydroxypalmitoyl-[acyl-carrier protein] <=> trans-Hexadec-2-enoyl-[acp]. (3R)-3-Hydroxypalmitoyl-[acyl-carrier protein] <=> trans-Hexadec-2-enoyl-[acp] + H2O (R04544, EC 2.3.1.85, 4.2.1.-). Catalysed by fatty acid synthase, animal type: Fasn; 3-hydroxyacyl-thioester dehydratase, animal type: Htd2.
28. trans-Hexadec-2-enoyl-[acp] <=> Hexadecanoyl-[acp]. Hexadecanoyl-[acp] + NADP+ <=> trans-Hexadec-2-enoyl-[acp] + NADPH + H+ (R04970, EC 2.3.1.85, 1.3.1.-). Catalysed by fatty acid synthase, animal type: Fasn; mitochondrial enoyl-[acyl-carrier protein] reductase / trans-2-enoyl-CoA reductase: Mecr.

## Fatty acid biosynthesis, initiation (module M00082, complete in this genome)
1. Acetyl-CoA <=> Malonyl-CoA. ATP + Acetyl-CoA + HCO3- <=> ADP + Orthophosphate + Malonyl-CoA (R00742, EC 6.4.1.2). Catalysed by acetyl-CoA carboxylase / biotin carboxylase 2: Acacb (127673395); acetyl-CoA carboxylase / biotin carboxylase 1: Acaca (127693218).
2. Malonyl-CoA => Malonyl-[acyl-carrier protein]. Malonyl-CoA + Acyl-carrier protein <=> CoA + Malonyl-[acyl-carrier protein] (R01626, EC 2.3.1.39, 2.3.1.85). Catalysed by [acyl-carrier-protein] S-malonyltransferase: Mcat (127667227); fatty acid synthase, animal type: Fasn.
3. From the substrate of step 1: Acetyl-CoA => Acetyl-[acyl-carrier protein]. Acetyl-CoA + Acyl-carrier protein <=> CoA + Acetyl-[acyl-carrier protein] (R01624, EC 2.3.1.85). Catalysed by fatty acid synthase, animal type: Fasn.
4. Acetyl-[acyl-carrier protein] + Malonyl-[acyl-carrier protein] => Acetoacetyl-[acp]. Reaction R04355 (Fasn, Oxsm), as in step 1 of module M00083.

## Further reactions
Hexadecanoic acid => Palmitoyl-CoA. ATP + Hexadecanoic acid + CoA <=> AMP + Palmitoyl-CoA + Diphosphate (R01280, EC 6.2.1.3). Catalysed by long-chain-fatty-acid---CoA ligase: Acsl1 (127668401), Acsl4 (127674847), Acsl5 (127685860), Acsl3 (127692602), Acsl6 (127695098); long-chain-fatty-acid---CoA ligase: Acsbg1 (127689056), 127692332, Acsbg2 (127692554).
Acyl-[acyl-carrier protein] + Malonyl-[acyl-carrier protein] => 3-Oxoacyl-[acyl-carrier protein]. Acyl-[acyl-carrier protein] + Malonyl-[acyl-carrier protein] <=> 3-Oxoacyl-[acyl-carrier protein] + CO2 + Acyl-carrier protein (R02768, EC 2.3.1.179). Catalysed by 3-oxoacyl-[acyl-carrier-protein] synthase II: Oxsm.
3-Oxoacyl-[acyl-carrier protein] <=> (3R)-3-Hydroxyacyl-[acyl-carrier protein]. (3R)-3-Hydroxyacyl-[acyl-carrier protein] + NADP+ <=> 3-Oxoacyl-[acyl-carrier protein] + NADPH + H+ (R02767, EC 1.1.1.-). Catalysed by carbonyl reductase 4 / 3-oxoacyl-[acyl-carrier protein] reductase beta subunit: Cbr4.
(3R)-3-Hydroxyacyl-[acyl-carrier protein] <=> trans-2,3-Dehydroacyl-[acyl-carrier protein]. (3R)-3-Hydroxyacyl-[acyl-carrier protein] <=> trans-2,3-Dehydroacyl-[acyl-carrier protein] + H2O (R10208, EC 4.2.1.-). Catalysed by 3-hydroxyacyl-thioester dehydratase, animal type: Htd2.
trans-2,3-Dehydroacyl-[acyl-carrier protein] <=> Acyl-[acyl-carrier protein]. Acyl-[acyl-carrier protein] + NADP+ <=> trans-2,3-Dehydroacyl-[acyl-carrier protein] + NADPH + H+ (R01404, EC 1.3.1.-). Catalysed by fatty acid synthase, animal type: Fasn; mitochondrial enoyl-[acyl-carrier protein] reductase / trans-2-enoyl-CoA reductase: Mecr.
Hexadecanoyl-[acp] + Malonyl-[acyl-carrier protein] => 3-Oxostearoyl-[acp]. Hexadecanoyl-[acp] + Malonyl-[acyl-carrier protein] <=> 3-Oxostearoyl-[acp] + Acyl-carrier protein + CO2 (R07762, EC 2.3.1.179). Catalysed by 3-oxoacyl-[acyl-carrier-protein] synthase II: Oxsm.
Octanoyl-[acp] => Octanoic acid. Octanoyl-[acp] + H2O <=> Acyl-carrier protein + Octanoic acid (R08157, EC 3.1.2.21). Catalysed by medium-chain acyl-[acyl-carrier-protein] hydrolase: Olah (127665169).
Decanoyl-[acp] => Decanoic acid. Decanoyl-[acp] + H2O <=> Acyl-carrier protein + Decanoic acid (R08158, EC 3.1.2.21). Catalysed by medium-chain acyl-[acyl-carrier-protein] hydrolase: Olah.
Dodecanoyl-[acyl-carrier protein] => Dodecanoic acid. Dodecanoyl-[acyl-carrier protein] + H2O <=> Acyl-carrier protein + Dodecanoic acid (R04014, EC 3.1.2.21). Catalysed by medium-chain acyl-[acyl-carrier-protein] hydrolase: Olah.
Tetradecanoyl-[acp] => Tetradecanoic acid. Tetradecanoyl-[acp] + H2O <=> Acyl-carrier protein + Tetradecanoic acid (R08159, EC 3.1.2.14). Catalysed by fatty acid synthase, animal type: Fasn.
Hexadecanoyl-[acp] => Hexadecanoic acid. Hexadecanoyl-[acp] + H2O <=> Acyl-carrier protein + Hexadecanoic acid (R01706, EC 2.3.1.85). Catalysed by fatty acid synthase, animal type: Fasn.
Malonyl-CoA + Acetyl-CoA => Long-chain fatty acid. Acetyl-CoA + n Malonyl-CoA + 2n NADPH + 2n H+ <=> Long-chain fatty acid + n CO2 + 2n NADP+ + (n+1) CoA + n H2O (R05188, EC 2.3.1.85). Catalysed by fatty acid synthase, animal type: Fasn.
Long-chain fatty acid => Long-chain acyl-CoA. ATP + Long-chain fatty acid + CoA <=> AMP + Diphosphate + Long-chain acyl-CoA (R00390, EC 6.2.1.3). Catalysed by long-chain-fatty-acid---CoA ligase: Acsl1, Acsl4, Acsl5, Acsl3, Acsl6; long-chain-fatty-acid---CoA ligase: Acsbg1, 127692332, Acsbg2.
Malonate => Malonyl-CoA. ATP + Malonate + CoA <=> AMP + Diphosphate + Malonyl-CoA (R12300, EC 6.2.1.76, 6.2.1.-). Catalysed by malonyl-CoA/methylmalonyl-CoA synthetase: Acsf3 (127671691).
Long-chain acyl-[acyl-carrier protein] => Long-chain fatty acid. Long-chain acyl-[acyl-carrier protein] + H2O <=> Acyl-carrier protein + Long-chain fatty acid (R12329, EC 3.1.2.21). Catalysed by medium-chain acyl-[acyl-carrier-protein] hydrolase: Olah.

## Modules complete in this genome
beta-Oxidation, acyl-CoA synthesis (M00086)
Fatty acid biosynthesis, initiation (M00082)
Fatty acid biosynthesis, elongation (M00083)
